MapMan bin: Amino acid metabolism > biosynthesis > pyruvate family > pyruvate-derived amino acids > leucine > isopropylmalate isomerase heterodimer
Species: Saccharum spontaneum
Database: MapMan bin assignment (PLAZA 5.0)
Identifier: 4.1.3.2.5.2
Parent bin: Amino acid metabolism > biosynthesis > pyruvate family > pyruvate-derived amino acids > leucine
Child terms with annotated genes: Amino acid metabolism > biosynthesis > pyruvate family > pyruvate-derived amino acids > leucine > isopropylmalate isomerase heterodimer > large subunit (10); Amino acid metabolism > biosynthesis > pyruvate family > pyruvate-derived amino acids > leucine > isopropylmalate isomerase heterodimer > small subunit (2)

Amino acid metabolism > biosynthesis > pyruvate family > pyruvate-derived amino acids > leucine > isopropylmalate isomerase heterodimer > large subunit (10):
Sspon.04G0019550-1A, Sspon.04G0019550-1P, Sspon.04G0019550-2C, Sspon.04G0019550-2P, Sspon.04G0019550-3D, Sspon.04G0019550-3P, Sspon.04G0019550-4P, Sspon.04G0019560-2B, Sspon.04G0019600-1A, Sspon.04G0029440-1B

Amino acid metabolism > biosynthesis > pyruvate family > pyruvate-derived amino acids > leucine > isopropylmalate isomerase heterodimer > small subunit (2):
- Sspon.04G0023960-1B
- Sspon.04G0023960-2D
